Organism: Pseudochrobactrum asaccharolyticum. Proteins placed by automatic annotation (unreviewed entries).

Sub-pathway: L-glutamate from L-proline
Step 2 of 2: L-glutamate gamma-semialdehyde dehydrogenase (EC 1.2.1.88); proline dehydrogenase (EC 1.5.5.2). Genes: DFR47_10919 (A0A366DNX7)
  L-glutamate 5-semialdehyde + NAD(+) + H2O = L-glutamate + NADH + 2 H(+) [RHEA:30235]
  L-proline + a quinone = (S)-1-pyrroline-5-carboxylate + a quinol + H(+) [RHEA:23784]

Pathway: L-proline degradation into L-glutamate (amino-acid degradation) in Pseudochrobactrum asaccharolyticum.
